Gluconeogenesis in Clostridium putrefaciens

Class: Carbohydrate biosynthesis. Proteins placed by automatic annotation (unreviewed entries).

Member: fructose-bisphosphatase (EC 3.1.3.11). Genes: fbp (NCTC9836_02246, A0A381JA76)
  beta-D-fructose 1,6-bisphosphate + H2O = beta-D-fructose 6-phosphate + phosphate [RHEA:11064]
Member: glucose-6-phosphate isomerase (EC 5.3.1.9). Genes: pgi (NCTC9836_02299, A0A381JB19)
  alpha-D-glucose 6-phosphate = beta-D-fructose 6-phosphate [RHEA:11816]
Member: triose-phosphate isomerase (EC 5.3.1.1). Genes: tpiA (NCTC9836_00771, A0A381J5S0)
  D-glyceraldehyde 3-phosphate = dihydroxyacetone phosphate [RHEA:18585]
Member: phosphoenolpyruvate carboxykinase (ATP) (EC 4.1.1.49). Genes: pck (NCTC9836_01083, A0A381J6M8)
  oxaloacetate + ATP = phosphoenolpyruvate + ADP + CO2 [RHEA:18617]
Member: L-serine ammonia-lyase (EC 4.3.1.17). Genes: sdhB (NCTC9836_00719, A0A381J7I4)
  L-serine = pyruvate + NH4(+) [RHEA:19169]
